# Igsf10
Organism: Mus musculus (translated from human by orthology)
Identifier: Q3V1M1
Protein name: Immunoglobulin superfamily member 10

Regulation collected from pathway and interaction resources:
- Ar (Androgen receptor) regulates transcription of Igsf10 [HTRIdb; PMID 20610535]